EMBL GEMs Thiomonas intermedia ATCC 15466: Glycerophospholipid metabolism
Organism: Thiomonas intermedia ATCC 15466
151 reactions and 21 genes.
The model file names no subsystems; reactions are grouped by the subsystem or pathway that their identifiers have in BiGG, VMH, KEGG or MetaCyc, so a group may be only a fragment of its pathway.

1. Acyl-(acyl carrier protein):phosphate acyltransferase (C12:0) (ACPPAT120)
   Dodecanoyl-ACP (n-C12:0ACP) + H+ + Phosphate => Acyl carrier protein + Dodecanoly-phosphate (n-C12:0)  (cytosol)
   Genes: WP_013106675.1 and WP_079418745.1

2. Acyl-phosphate:glycerol-3-phosphate acyltransferase (C12:0) (APG3PAT120)
   Dodecanoly-phosphate (n-C12:0) + Glycerol 3-phosphate => 1-dodecanoyl-sn-glycerol 3-phosphate + H+ + Phosphate  (cytosol)
   Genes: WP_079419901.1

3. 1-tetradecanoyl-sn-glycerol 3-phosphate O-acyltransferase (n-C12:0) (AGPAT120), EC 2.3.1.51
   1-dodecanoyl-sn-glycerol 3-phosphate + Dodecanoyl-ACP (n-C12:0ACP) => Acyl carrier protein + 1,2-didodecanoyl-sn-glycerol 3-phosphate  (cytosol)
   Genes: WP_079417868.1 or WP_079418524.1

4. CDP-diacylglycerol synthetase (n-C12:0) (DASYN120), EC 2.7.7.41
   CTP + H+ + 1,2-didodecanoyl-sn-glycerol 3-phosphate => CDP-1,2-didodecanoylglycerol + Diphosphate  (cytosol)
   Genes: WP_079415765.1

5. Phosphatidylglycerol synthase (n-C12:0) (PGSA120), EC 2.7.8.5
   CDP-1,2-didodecanoylglycerol + Glycerol 3-phosphate => CMP + H+ + Phosphatidylglycerophosphate (didodecanoyl, n-C12:0)  (cytosol)
   Genes: WP_079415284.1

6. Phosphatidylglycerol phosphate phosphatase (n-C14:0) (PGPP120), EC 3.1.3.27
   H2O + Phosphatidylglycerophosphate (didodecanoyl, n-C12:0) => Phosphatidylglycerol (didodecanoyl, n-C12:0) + Phosphate  (cytosol)
   Genes: WP_079417975.1

7. Phosphatidylserine syntase (n-C12:0) (PSSA120), EC 2.7.8.8
   CDP-1,2-didodecanoylglycerol + L-Serine => CMP + H+ + Phosphatidylserine (didodecanoyl, n-C12:0)  (cytosol)
   Genes: WP_079420289.1

8. Phosphatidylserine decarboxylase (n-C12:0) (PSD120), EC 4.1.1.65
   H+ + Phosphatidylserine (didodecanoyl, n-C12:0) => CO2 + Phosphatidylethanolamine (didodecanoyl, n-C12:0)  (cytosol)
   Genes: WP_079416062.1

9. Phosphatidate phosphatase (n-C12:0) (PAPA120)
   H2O + 1,2-didodecanoyl-sn-glycerol 3-phosphate => 1,2-Diacyl-sn-glycerol (didodecanoyl, n-C12:0) + Phosphate  (cytosol)

10. Diacylglycerol kinase (n-C12:0) (DAGK120)
   1,2-Diacyl-sn-glycerol (didodecanoyl, n-C12:0) + ATP => ADP + H+ + 1,2-didodecanoyl-sn-glycerol 3-phosphate  (cytosol)
   Genes: WP_079417068.1

11. Acylphosphatase (C12:0) (APH120)
   Dodecanoly-phosphate (n-C12:0) + H2O => Dodecanoate (n-C12:0) + 2 H+ + Phosphate  (cytosol)
   Genes: WP_079416945.1

12. 2-acyl-glycerophospho-ethanolamine acyltransferase (n-C12:0) (2AGPEAT120)
   2-Acyl-sn-glycero-3-phosphoethanolamine (n-C12:0) + ATP + Dodecanoate (n-C12:0) => AMP + Phosphatidylethanolamine (didodecanoyl, n-C12:0) + Diphosphate  (cytosol)
   Genes: WP_079417001.1

13. 2-acyl-glycerophospho-glycerol acyltransferase (n-C12:0) (2AGPGAT120)
   2-Acyl-sn-glycero-3-phosphoglycerol (n-C12:0) + ATP + Dodecanoate (n-C12:0) => AMP + Phosphatidylglycerol (didodecanoyl, n-C12:0) + Diphosphate  (cytosol)
   Genes: WP_079417001.1

14. Acyl-(acyl carrier protein):phosphate acyltransferase (C14:0) (ACPPAT140)
   H+ + Myristoyl-ACP (n-C14:0ACP) + Phosphate => Acyl carrier protein + Tetradecanoyl-phosphate (n-C14:0)  (cytosol)
   Genes: WP_013106675.1 and WP_079418745.1

15. Acyl-phosphate:glycerol-3-phosphate acyltransferase (C14:0) (APG3PAT140)
   Glycerol 3-phosphate + Tetradecanoyl-phosphate (n-C14:0) => 1-tetradecanoyl-sn-glycerol 3-phosphate + H+ + Phosphate  (cytosol)
   Genes: WP_079419901.1

16. 1-tetradecanoyl-sn-glycerol 3-phosphate O-acyltransferase (n-C14:0) (AGPAT140), EC 2.3.1.51
   1-tetradecanoyl-sn-glycerol 3-phosphate + Myristoyl-ACP (n-C14:0ACP) => Acyl carrier protein + 1,2-ditetradecanoyl-sn-glycerol 3-phosphate  (cytosol)
   Genes: WP_079417868.1 or WP_079418524.1

17. CDP-diacylglycerol synthetase (n-C14:0) (DASYN140), EC 2.7.7.41
   CTP + H+ + 1,2-ditetradecanoyl-sn-glycerol 3-phosphate => CDP-1,2-ditetradecanoylglycerol + Diphosphate  (cytosol)
   Genes: WP_079415765.1

18. Phosphatidylglycerol synthase (n-C14:0) (PGSA140)
   CDP-1,2-ditetradecanoylglycerol + Glycerol 3-phosphate => CMP + H+ + Phosphatidylglycerophosphate (ditetradecanoyl, n-C14:0)  (cytosol)
   Genes: WP_079415284.1

19. Phosphatidate phosphatase (n-C14:0) (PAPA140)
   H2O + 1,2-ditetradecanoyl-sn-glycerol 3-phosphate => 1,2-Diacyl-sn-glycerol (ditetradecanoyl, n-C14:0) + Phosphate  (cytosol)

20. Diacylglycerol kinase (n-C14:0) (DAGK140)
   1,2-Diacyl-sn-glycerol (ditetradecanoyl, n-C14:0) + ATP => ADP + H+ + 1,2-ditetradecanoyl-sn-glycerol 3-phosphate  (cytosol)
   Genes: WP_079417068.1

21. Acylphosphatase (C14:0) (APH140)
   H2O + Tetradecanoyl-phosphate (n-C14:0) => 2 H+ + Phosphate + Tetradecanoate (n-C14:0)  (cytosol)
   Genes: WP_079416945.1

22. 2-acyl-glycerophospho-ethanolamine acyltransferase (n-C14:0) (2AGPEAT140)
   2-Acyl-sn-glycero-3-phosphoethanolamine (n-C14:0) + ATP + Tetradecanoate (n-C14:0) => AMP + Phosphatidylethanolamine (ditetradecanoyl, n-C14:0) + Diphosphate  (cytosol)
   Genes: WP_079417001.1

23. 2-acyl-glycerophospho-glycerol acyltransferase (n-C14:0) (2AGPGAT140)
   2-Acyl-sn-glycero-3-phosphoglycerol (n-C14:0) + ATP + Tetradecanoate (n-C14:0) => AMP + Phosphatidylglycerol (ditetradecanoyl, n-C14:0) + Diphosphate  (cytosol)
   Genes: WP_079417001.1

24. Acyl-(acyl carrier protein):phosphate acyltransferase (C14:1) (ACPPAT141)
   H+ + Phosphate + Cis-tetradec-7-enoyl-[acyl-carrier protein] (n-C14:1) => Acyl carrier protein + Tetradecanoyl-phosphate (n-C14:1)  (cytosol)
   Genes: WP_013106675.1 and WP_079418745.1

25. Acyl-phosphate:glycerol-3-phosphate acyltransferase (C14:1) (APG3PAT141)
   Glycerol 3-phosphate + Tetradecanoyl-phosphate (n-C14:1) => 1-tetradec-7-enoyl-sn-glycerol 3-phosphate + H+ + Phosphate  (cytosol)
   Genes: WP_079419901.1

26. 1-tetradec-7-enoyl-sn-glycerol 3-phosphate O-acyltransferase (n-C14:1) (AGPAT141), EC 2.3.1.51
   1-tetradec-7-enoyl-sn-glycerol 3-phosphate + Cis-tetradec-7-enoyl-[acyl-carrier protein] (n-C14:1) => Acyl carrier protein + 1,2-ditetradec-7-enoyl-sn-glycerol 3-phosphate  (cytosol)
   Genes: WP_079418524.1

27. CDP-diacylglycerol synthetase (n-C14:1) (DASYN141), EC 2.7.7.41
   CTP + H+ + 1,2-ditetradec-7-enoyl-sn-glycerol 3-phosphate => CDP-1,2-ditetradec-7-enoylglycerol + Diphosphate  (cytosol)
   Genes: WP_079415765.1

28. Phosphatidylglycerol synthase (n-C14:1) (PGSA141)
   CDP-1,2-ditetradec-7-enoylglycerol + Glycerol 3-phosphate => CMP + H+ + Phosphatidylglycerophosphate (ditetradec-7-enoyl, n-C14:1)  (cytosol)
   Genes: WP_079415284.1

29. Phosphatidate phosphatase (n-C14:1) (PAPA141)
   H2O + 1,2-ditetradec-7-enoyl-sn-glycerol 3-phosphate => 1,2-Diacyl-sn-glycerol (ditetradec-7-enoyl, n-C14:1) + Phosphate  (cytosol)

30. Diacylglycerol kinase (n-C14:1) (DAGK141)
   1,2-Diacyl-sn-glycerol (ditetradec-7-enoyl, n-C14:1) + ATP => ADP + H+ + 1,2-ditetradec-7-enoyl-sn-glycerol 3-phosphate  (cytosol)
   Genes: WP_079417068.1

31. Acylphosphatase (C14:1) (APH141)
   H2O + Tetradecanoyl-phosphate (n-C14:1) => 2 H+ + Phosphate + Tetradecenoate (n-C14:1)  (cytosol)
   Genes: WP_079416945.1

32. 2-acyl-glycerophospho-ethanolamine acyltransferase (n-C14:1) (2AGPEAT141)
   2-Acyl-sn-glycero-3-phosphoethanolamine (n-C14:1) + ATP + Tetradecenoate (n-C14:1) => AMP + Phosphatidylethanolamine (ditetradec-7-enoyl, n-C14:1) + Diphosphate  (cytosol)
   Genes: WP_079417001.1

33. 2-acyl-glycerophospho-glycerol acyltransferase (n-C14:1) (2AGPGAT141)
   2-Acyl-sn-glycero-3-phosphoglycerol (n-C14:1) + ATP + Tetradecenoate (n-C14:1) => AMP + Phosphatidylglycerol (ditetradec-7-enoyl, n-C14:1) + Diphosphate  (cytosol)
   Genes: WP_079417001.1

34. Acyl-(acyl carrier protein):phosphate acyltransferase (C16:0) (ACPPAT160)
   H+ + Palmitoyl-ACP (n-C16:0ACP) + Phosphate => Acyl carrier protein + Hexadecanoyl-phosphate (n-C16:0)  (cytosol)
   Genes: WP_013106675.1 and WP_079418745.1

35. Acyl-phosphate:glycerol-3-phosphate acyltransferase (C16:0) (APG3PAT160)
   Glycerol 3-phosphate + Hexadecanoyl-phosphate (n-C16:0) => 1-hexadecanoyl-sn-glycerol 3-phosphate + H+ + Phosphate  (cytosol)
   Genes: WP_079419901.1

36. 1-hexadecanoyl-sn-glycerol 3-phosphate O-acyltransferase (n-C16:0) (AGPAT160), EC 2.3.1.51
   1-hexadecanoyl-sn-glycerol 3-phosphate + Palmitoyl-ACP (n-C16:0ACP) => Acyl carrier protein + 1,2-dihexadecanoyl-sn-glycerol 3-phosphate  (cytosol)
   Genes: WP_079417868.1 or WP_079418524.1

37. CDP-diacylglycerol synthetase (n-C16:0) (DASYN160), EC 2.7.7.41
   CTP + H+ + 1,2-dihexadecanoyl-sn-glycerol 3-phosphate => CDP-1,2-dihexadecanoylglycerol + Diphosphate  (cytosol)
   Genes: WP_079415765.1

38. CDPPT160
   CDP-1,2-dihexadecanoylglycerol + Myo-Inositol => CMP + H+ + Phosphatidyl 1D myo inositol  (cytosol)

39. Phosphatidylglycerol synthase (n-C16:0) (PGSA160), EC 2.7.8.5
   CDP-1,2-dihexadecanoylglycerol + Glycerol 3-phosphate => CMP + H+ + Phosphatidylglycerophosphate (dihexadecanoyl, n-C16:0)  (cytosol)
   Genes: WP_079415284.1

40. Phosphatidylglycerol phosphate phosphatase (n-C16:0) (PGPP160), EC 3.1.3.27
   H2O + Phosphatidylglycerophosphate (dihexadecanoyl, n-C16:0) => Phosphatidylglycerol (dihexadecanoyl, n-C16:0) + Phosphate  (cytosol)
   Genes: WP_079417975.1

41. Phosphatidylserine syntase (n-C16:0) (PSSA160), EC 2.7.8.8
   CDP-1,2-dihexadecanoylglycerol + L-Serine => CMP + H+ + Phosphatidylserine (dihexadecanoyl, n-C16:0)  (cytosol)
   Genes: WP_079420289.1

42. Phosphatidylserine decarboxylase (n-C16:0) (PSD160), EC 4.1.1.65
   H+ + Phosphatidylserine (dihexadecanoyl, n-C16:0) => CO2 + Phosphatidylethanolamine (dihexadecanoyl, n-C16:0)  (cytosol)
   Genes: WP_079416062.1

43. Acylphosphatase (C16:0) (APH160)
   H2O + Hexadecanoyl-phosphate (n-C16:0) => 2 H+ + Hexadecanoate (n-C16:0) + Phosphate  (cytosol)
   Genes: WP_079416945.1

44. 2-acyl-glycerophospho-ethanolamine acyltransferase (n-C16:0) (2AGPEAT160), EC 2.3.1.40
   2-Acyl-sn-glycero-3-phosphoethanolamine (n-C16:0) + ATP + Hexadecanoate (n-C16:0) => AMP + Phosphatidylethanolamine (dihexadecanoyl, n-C16:0) + Diphosphate  (cytosol)
   Genes: WP_079417001.1

45. 2-acyl-glycerophospho-glycerol acyltransferase (n-C16:0) (2AGPGAT160)
   2-Acyl-sn-glycero-3-phosphoglycerol (n-C16:0) + ATP + Hexadecanoate (n-C16:0) => AMP + Phosphatidylglycerol (dihexadecanoyl, n-C16:0) + Diphosphate  (cytosol)
   Genes: WP_079417001.1

46. Acyl-(acyl carrier protein):phosphate acyltransferase (C16:1) (ACPPAT161)
   H+ + Cis-hexadec-9-enoyl-[acyl-carrier protein] (n-C16:1) + Phosphate => Acyl carrier protein + Hexadecanoyl-phosphate (n-C16:1)  (cytosol)
   Genes: WP_013106675.1 and WP_079418745.1

47. Acyl-phosphate:glycerol-3-phosphate acyltransferase (C16:1) (APG3PAT161)
   Glycerol 3-phosphate + Hexadecanoyl-phosphate (n-C16:1) => 1-hexadec-9-enoyl-sn-glycerol 3-phosphate + H+ + Phosphate  (cytosol)
   Genes: WP_079419901.1

48. 1-hexadec-7-enoyl-sn-glycerol 3-phosphate O-acyltransferase (n-C16:1) (AGPAT161), EC 2.3.1.51
   1-hexadec-9-enoyl-sn-glycerol 3-phosphate + Cis-hexadec-9-enoyl-[acyl-carrier protein] (n-C16:1) => Acyl carrier protein + 1,2-dihexadec-9-enoyl-sn-glycerol 3-phosphate  (cytosol)
   Genes: WP_079417868.1 or WP_079418524.1

49. CDP-diacylglycerol synthetase (n-C16:1) (DASYN161), EC 2.7.7.41
   CTP + H+ + 1,2-dihexadec-9-enoyl-sn-glycerol 3-phosphate => CDP-1,2-dihexadec-9-enoylglycerol + Diphosphate  (cytosol)
   Genes: WP_079415765.1

50. Phosphatidylglycerol synthase (n-C16:1) (PGSA161), EC 2.7.8.5
   CDP-1,2-dihexadec-9-enoylglycerol + Glycerol 3-phosphate => CMP + H+ + Phosphatidylglycerophosphate (dihexadec-9-enoyl, n-C16:1)  (cytosol)
   Genes: WP_079415284.1

51. Phosphatidylglycerol phosphate phosphatase (n-C16:1) (PGPP161), EC 3.1.3.27
   H2O + Phosphatidylglycerophosphate (dihexadec-9-enoyl, n-C16:1) => Phosphatidylglycerol (dihexadec-9-enoyl, n-C16:1) + Phosphate  (cytosol)
   Genes: WP_079417975.1

52. Phosphatidylserine syntase (n-C16:1) (PSSA161), EC 2.7.8.8
   CDP-1,2-dihexadec-9-enoylglycerol + L-Serine => CMP + H+ + Phosphatidylserine (dihexadec-9-enoyl, n-C16:1)  (cytosol)
   Genes: WP_079420289.1

53. Phosphatidylserine decarboxylase (n-C16:1) (PSD161), EC 4.1.1.65
   H+ + Phosphatidylserine (dihexadec-9-enoyl, n-C16:1) => CO2 + Phosphatidylethanolamine (dihexadec-9enoyl, n-C16:1)  (cytosol)
   Genes: WP_079416062.1

54. Acylphosphatase (C16:1) (APH161)
   H2O + Hexadecanoyl-phosphate (n-C16:1) => 2 H+ + Hexadecenoate (n-C16:1) + Phosphate  (cytosol)
   Genes: WP_079416945.1

55. 2-acyl-glycerophospho-ethanolamine acyltransferase (n-C16:1) (2AGPEAT161)
   2-Acyl-sn-glycero-3-phosphoethanolamine (n-C16:1) + ATP + Hexadecenoate (n-C16:1) => AMP + Phosphatidylethanolamine (dihexadec-9enoyl, n-C16:1) + Diphosphate  (cytosol)
   Genes: WP_079417001.1

56. 2-acyl-glycerophospho-glycerol acyltransferase (n-C16:1) (2AGPGAT161)
   2-Acyl-sn-glycero-3-phosphoglycerol (n-C16:1) + ATP + Hexadecenoate (n-C16:1) => AMP + Phosphatidylglycerol (dihexadec-9-enoyl, n-C16:1) + Diphosphate  (cytosol)
   Genes: WP_079417001.1

57. Acyl-(acyl carrier protein):phosphate acyltransferase (C18:0) (ACPPAT180)
   H+ + Octadecanoyl-ACP (n-C18:0ACP) + Phosphate => Acyl carrier protein + Octadecanoyl-phosphate (n-C18:0)  (cytosol)
   Genes: WP_013106675.1 and WP_079418745.1

58. Acyl-phosphate:glycerol-3-phosphate acyltransferase (C18:0) (APG3PAT180)
   Glycerol 3-phosphate + Octadecanoyl-phosphate (n-C18:0) => 1-octadecanoyl-sn-glycerol 3-phosphate + H+ + Phosphate  (cytosol)
   Genes: WP_079419901.1

59. 1-octadecanoyl-sn-glycerol 3-phosphate O-acyltransferase (n-C18:0) (AGPAT180), EC 2.3.1.51
   1-octadecanoyl-sn-glycerol 3-phosphate + Octadecanoyl-ACP (n-C18:0ACP) => Acyl carrier protein + 1,2-dioctadecanoyl-sn-glycerol 3-phosphate  (cytosol)
   Genes: WP_079417868.1 or WP_079418524.1

60. CDP-diacylglycerol synthetase (n-C18:0) (DASYN180), EC 2.7.7.41
   CTP + H+ + 1,2-dioctadecanoyl-sn-glycerol 3-phosphate => CDP-1,2-dioctadecanoylglycerol + Diphosphate  (cytosol)
   Genes: WP_079415765.1

61. Phosphatidylglycerol synthase (n-C18:0) (PGSA180), EC 2.7.8.5
   CDP-1,2-dioctadecanoylglycerol + Glycerol 3-phosphate => CMP + H+ + Phosphatidylglycerophosphate (dioctadecanoyl, n-C18:0)  (cytosol)
   Genes: WP_079415284.1

62. Phosphatidylglycerol phosphate phosphatase (n-C18:0) (PGPP180), EC 3.1.3.27
   H2O + Phosphatidylglycerophosphate (dioctadecanoyl, n-C18:0) => Phosphatidylglycerol (dioctadecanoyl, n-C18:0) + Phosphate  (cytosol)
   Genes: WP_079417975.1

63. Phosphatidylserine syntase (n-C18:0) (PSSA180), EC 2.7.8.8
   CDP-1,2-dioctadecanoylglycerol + L-Serine => CMP + H+ + Phosphatidylserine (dioctadecanoyl, n-C18:0)  (cytosol)
   Genes: WP_079420289.1

64. Phosphatidylserine decarboxylase (n-C18:0) (PSD180), EC 4.1.1.65
   H+ + Phosphatidylserine (dioctadecanoyl, n-C18:0) => CO2 + Phosphatidylethanolamine (dioctadecanoyl, n-C18:0)  (cytosol)
   Genes: WP_079416062.1

65. Phosphatidate phosphatase (n-C18:0) (PAPA180)
   H2O + 1,2-dioctadecanoyl-sn-glycerol 3-phosphate => 1,2-Diacyl-sn-glycerol (dioctadecanoyl, n-C18:0) + Phosphate  (cytosol)

66. Diacylglycerol kinase (n-C18:0) (DAGK180)
   1,2-Diacyl-sn-glycerol (dioctadecanoyl, n-C18:0) + ATP => ADP + H+ + 1,2-dioctadecanoyl-sn-glycerol 3-phosphate  (cytosol)
   Genes: WP_079417068.1

67. Acylphosphatase (C18:0) (APH180)
   H2O + Octadecanoyl-phosphate (n-C18:0) => 2 H+ + Octadecanoate (n-C18:0) + Phosphate  (cytosol)
   Genes: WP_079416945.1

68. 2-acyl-glycerophospho-ethanolamine acyltransferase (n-C18:0) (2AGPEAT180), EC 2.3.1.40
   2-Acyl-sn-glycero-3-phosphoethanolamine (n-C18:0) + ATP + Octadecanoate (n-C18:0) => AMP + Phosphatidylethanolamine (dioctadecanoyl, n-C18:0) + Diphosphate  (cytosol)
   Genes: WP_079417001.1

69. 2-acyl-glycerophospho-glycerol acyltransferase (n-C18:0) (2AGPGAT180)
   2-Acyl-sn-glycero-3-phosphoglycerol (n-C18:0) + ATP + Octadecanoate (n-C18:0) => AMP + Phosphatidylglycerol (dioctadecanoyl, n-C18:0) + Diphosphate  (cytosol)
   Genes: WP_079417001.1

70. Acyl-(acyl carrier protein):phosphate acyltransferase (C18:1) (ACPPAT181)
   H+ + Cis-octadec-11-enoyl-[acyl-carrier protein] (n-C18:1) + Phosphate => Acyl carrier protein + Octadecanoyl-phosphate (n-C18:1)  (cytosol)
   Genes: WP_013106675.1 and WP_079418745.1

71. Acyl-phosphate:glycerol-3-phosphate acyltransferase (C18:1) (APG3PAT181)
   Glycerol 3-phosphate + Octadecanoyl-phosphate (n-C18:1) => 1-octadec-11-enoyl-sn-glycerol 3-phosphate + H+ + Phosphate  (cytosol)
   Genes: WP_079419901.1

72. 1-octadec-7-enoyl-sn-glycerol 3-phosphate O-acyltransferase (n-C18:1) (AGPAT181), EC 2.3.1.51
   1-octadec-11-enoyl-sn-glycerol 3-phosphate + Cis-octadec-11-enoyl-[acyl-carrier protein] (n-C18:1) => Acyl carrier protein + 1,2-dioctadec-11-enoyl-sn-glycerol 3-phosphate  (cytosol)
   Genes: WP_079417868.1 or WP_079418524.1

73. CDP-diacylglycerol synthetase (n-C18:1) (DASYN181), EC 2.7.7.41
   CTP + H+ + 1,2-dioctadec-11-enoyl-sn-glycerol 3-phosphate => CDP-1,2-dioctadec-11-enoylglycerol + Diphosphate  (cytosol)
   Genes: WP_079415765.1

74. Phosphatidylglycerol synthase (n-C18:1) (PGSA181), EC 2.7.8.5
   CDP-1,2-dioctadec-11-enoylglycerol + Glycerol 3-phosphate => CMP + H+ + Phosphatidylglycerophosphate (dioctadec-11-enoyl, n-C18:1)  (cytosol)
   Genes: WP_079415284.1

75. Phosphatidylglycerol phosphate phosphatase (n-C18:1) (PGPP181), EC 3.1.3.27
   H2O + Phosphatidylglycerophosphate (dioctadec-11-enoyl, n-C18:1) => Phosphatidylglycerol (dioctadec-11-enoyl, n-C18:1) + Phosphate  (cytosol)
   Genes: WP_079417975.1

76. Phosphatidylserine syntase (n-C18:1) (PSSA181), EC 2.7.8.8
   CDP-1,2-dioctadec-11-enoylglycerol + L-Serine => CMP + H+ + Phosphatidylserine (dioctadec-11-enoyl, n-C18:1)  (cytosol)
   Genes: WP_079420289.1

77. Phosphatidylserine decarboxylase (n-C18:1) (PSD181), EC 4.1.1.65
   H+ + Phosphatidylserine (dioctadec-11-enoyl, n-C18:1) => CO2 + Phosphatidylethanolamine (dioctadec-11-enoyl, n-C18:1)  (cytosol)
   Genes: WP_079416062.1

78. Phosphatidate phosphatase (n-C18:1) (PAPA181)
   H2O + 1,2-dioctadec-11-enoyl-sn-glycerol 3-phosphate => 1,2-Diacyl-sn-glycerol (dioctadec-11-enoyl, n-C18:1) + Phosphate  (cytosol)

79. Diacylglycerol kinase (n-C18:1) (DAGK181)
   1,2-Diacyl-sn-glycerol (dioctadec-11-enoyl, n-C18:1) + ATP => ADP + H+ + 1,2-dioctadec-11-enoyl-sn-glycerol 3-phosphate  (cytosol)
   Genes: WP_079417068.1

80. Acylphosphatase (C18:1) (APH181)
   H2O + Octadecanoyl-phosphate (n-C18:1) => 2 H+ + Octadecenoate (n-C18:1) + Phosphate  (cytosol)
   Genes: WP_079416945.1

81. 2-acyl-glycerophospho-ethanolamine acyltransferase (n-C18:1) (2AGPEAT181)
   2-Acyl-sn-glycero-3-phosphoethanolamine (n-C18:1) + ATP + Octadecenoate (n-C18:1) => AMP + Phosphatidylethanolamine (dioctadec-11-enoyl, n-C18:1) + Diphosphate  (cytosol)
   Genes: WP_079417001.1

82. 2-acyl-glycerophospho-glycerol acyltransferase (n-C18:1) (2AGPGAT181)
   2-Acyl-sn-glycero-3-phosphoglycerol (n-C18:1) + ATP + Octadecenoate (n-C18:1) => AMP + Phosphatidylglycerol (dioctadec-11-enoyl, n-C18:1) + Diphosphate  (cytosol)
   Genes: WP_079417001.1

83. Diacylglycerol kinase (n-C16:0) (DAGK160), EC 2.7.1.107
   1,2-Diacyl-sn-glycerol (dihexadecanoyl, n-C16:0) + ATP => ADP + H+ + 1,2-dihexadecanoyl-sn-glycerol 3-phosphate  (cytosol)
   Genes: WP_079417068.1

84. Glycerophosphodiester phosphodiesterase (Glycerophosphocholine) (GPDDA1), EC 3.1.4.46
   Sn-Glycero-3-phosphocholine + H2O => Choline + Glycerol 3-phosphate + H+  (cytosol)
   Genes: WP_079414967.1 or WP_079416667.1

85. Glycerol-3-phosphate dehydrogenase (NAD) (G3PD1), EC 1.1.1.94
   Glycerol 3-phosphate + NAD+ <=> Dihydroxyacetone phosphate + H+ + NADH  (cytosol)
   Genes: WP_079418348.1 or WP_079420327.1

86. Glycerol-3-phosphate dehydrogenase (NADP) (G3PD2_1), EC 1.1.1.94
   Dihydroxyacetone phosphate + H+ + NADPH => Glycerol 3-phosphate + NADP+  (cytosol)
   Genes: WP_079420327.1

87. Glycerophosphodiester phosphodiesterase (Glycerophosphoethanolamine) (GPDDA2), EC 3.1.4.46
   Sn-Glycero-3-phosphoethanolamine + H2O => Ethanolamine + Glycerol 3-phosphate + H+  (cytosol)
   Genes: WP_079416667.1

88. Glycerophosphodiester phosphodiesterase (Glycerophosphoserine) (GPDDA3), EC 3.1.4.46
   Glycerophosphoserine + H2O => Glycerol 3-phosphate + H+ + L-Serine  (cytosol)
   Genes: WP_079416667.1

89. Glycerophosphodiester phosphodiesterase (Glycerophosphoglycerol) (GPDDA4), EC 3.1.4.46
   Glycerophosphoglycerol + H2O => Glycerol + Glycerol 3-phosphate + H+  (cytosol)
   Genes: WP_079416667.1

90. Glycerophosphodiester phosphodiesterase (Glycerophosphoinositol) (GPDDA5), EC 3.1.4.44
   Sn-Glycero-3-phospho-1-inositol + H2O => Glycerol 3-phosphate + H+ + Myo-Inositol  (cytosol)
   Genes: WP_079416667.1

91. Phosphatidylglycerol phosphate phosphatase (periplasm, n-C14:0) (PGPP120pp), EC 3.1.3.27
   H2O + Phosphatidylglycerophosphate (didodecanoyl, n-C12:0) => Phosphatidylglycerol (didodecanoyl, n-C12:0) + Phosphate  (periplasm)
   Genes: WP_079417975.1

92. Cardiolipin synthase (periplasmic, n-C12:0) (CLPNS120pp)
   2 Phosphatidylglycerol (didodecanoyl, n-C12:0) <=> Cardiolipin (tetradodecanoyl, n-C12:0) + Glycerol  (periplasm)
   Genes: WP_079417186.1 or WP_079417255.1 or WP_079417872.1

93. Cardiolipin hydrolase (periplasm, n-C12:0) (CLPNH120pp)
   Cardiolipin (tetradodecanoyl, n-C12:0) + H2O => H+ + 1,2-didodecanoyl-sn-glycerol 3-phosphate + Phosphatidylglycerol (didodecanoyl, n-C12:0)  (periplasm)

94. Phospholipase A2 (phosphatidate, n-C12:0) (periplasm) (PLIPA2A120pp), EC 3.1.1.4
   H2O + 1,2-didodecanoyl-sn-glycerol 3-phosphate => 1-dodecanoyl-sn-glycerol 3-phosphate + Dodecanoate (n-C12:0) + H+  (periplasm)

95. Lysophospholipase L1 (2-acylglycerophosphotidate, n-C12:0) (periplasm) (LPLIPAL1A120pp), EC 3.1.1.5
   1-dodecanoyl-sn-glycerol 3-phosphate + H2O => Dodecanoate (n-C12:0) + Glycerol 3-phosphate + H+  (periplasm)
   Genes: WP_079415781.1

96. Phospholipase A1 (phosphatidylglycerol, n-C12:0) (periplasm) (PLIPA1G120pp)
   H2O + Phosphatidylglycerol (didodecanoyl, n-C12:0) => 2-Acyl-sn-glycero-3-phosphoglycerol (n-C12:0) + Dodecanoate (n-C12:0) + H+  (periplasm)

97. Cardiolipin synthase (periplasmic, n-C14:0) (CLPNS140pp)
   2 Phosphatidylglycerol (ditetradecanoyl, n-C14:0) <=> Cardiolipin (tetratetradecanoyl, n-C14:0) + Glycerol  (periplasm)
   Genes: WP_079417186.1 or WP_079417255.1 or WP_079417872.1

98. Cardiolipin hydrolase (periplasm, n-C14:0) (CLPNH140pp)
   Cardiolipin (tetratetradecanoyl, n-C14:0) + H2O => H+ + 1,2-ditetradecanoyl-sn-glycerol 3-phosphate + Phosphatidylglycerol (ditetradecanoyl, n-C14:0)  (periplasm)

99. Phospholipase A2 (phosphatidate, n-C14:0) (periplasm) (PLIPA2A140pp), EC 3.1.1.4
   H2O + 1,2-ditetradecanoyl-sn-glycerol 3-phosphate => 1-tetradecanoyl-sn-glycerol 3-phosphate + H+ + Tetradecanoate (n-C14:0)  (periplasm)

100. Lysophospholipase L1 (2-acylglycerophosphotidate, n-C14:0) (periplasm) (LPLIPAL1A140pp), EC 3.1.1.5
   1-tetradecanoyl-sn-glycerol 3-phosphate + H2O => Glycerol 3-phosphate + H+ + Tetradecanoate (n-C14:0)  (periplasm)
   Genes: WP_079415781.1

101. Phospholipase A1 (phosphatidylglycerol, n-C14:0) (periplasm) (PLIPA1G140pp)
   H2O + Phosphatidylglycerol (ditetradecanoyl, n-C14:0) => 2-Acyl-sn-glycero-3-phosphoglycerol (n-C14:0) + H+ + Tetradecanoate (n-C14:0)  (periplasm)

102. Cardiolipin synthase (periplasmic, n-C14:1) (CLPNS141pp)
   2 Phosphatidylglycerol (ditetradec-7-enoyl, n-C14:1) <=> Cardiolipin (tetratetradec-7-enoyl, n-C14:1) + Glycerol  (periplasm)
   Genes: WP_079417186.1 or WP_079417255.1 or WP_079417872.1

103. Cardiolipin hydrolase (periplasm, n-C14:1) (CLPNH141pp)
   Cardiolipin (tetratetradec-7-enoyl, n-C14:1) + H2O => H+ + 1,2-ditetradec-7-enoyl-sn-glycerol 3-phosphate + Phosphatidylglycerol (ditetradec-7-enoyl, n-C14:1)  (periplasm)

104. Phospholipase A2 (phosphatidate, n-C14:1) (periplasm) (PLIPA2A141pp), EC 3.1.1.4
   H2O + 1,2-ditetradec-7-enoyl-sn-glycerol 3-phosphate => 1-tetradec-7-enoyl-sn-glycerol 3-phosphate + H+ + Tetradecenoate (n-C14:1)  (periplasm)

105. Lysophospholipase L1 (2-acylglycerophosphotidate, n-C14:1) (periplasm) (LPLIPAL1A141pp), EC 3.1.1.5
   1-tetradec-7-enoyl-sn-glycerol 3-phosphate + H2O => Glycerol 3-phosphate + H+ + Tetradecenoate (n-C14:1)  (periplasm)
   Genes: WP_079415781.1

106. Phospholipase A1 (phosphatidylglycerol, n-C14:1) (periplasm) (PLIPA1G141pp)
   H2O + Phosphatidylglycerol (ditetradec-7-enoyl, n-C14:1) => 2-Acyl-sn-glycero-3-phosphoglycerol (n-C14:1) + H+ + Tetradecenoate (n-C14:1)  (periplasm)

107. Cardiolipin synthase (periplasmic, n-C16:0) (CLPNS160pp)
   2 Phosphatidylglycerol (dihexadecanoyl, n-C16:0) <=> Cardiolipin (tetrahexadecanoyl, n-C16:0) + Glycerol  (periplasm)
   Genes: WP_079417186.1 or WP_079417255.1 or WP_079417872.1

108. Cardiolipin hydrolase (periplasm, n-C16:0) (CLPNH160pp)
   Cardiolipin (tetrahexadecanoyl, n-C16:0) + H2O => H+ + 1,2-dihexadecanoyl-sn-glycerol 3-phosphate + Phosphatidylglycerol (dihexadecanoyl, n-C16:0)  (periplasm)

109. Phospholipase A2 (phosphatidate, n-C16:0) (periplasm) (PLIPA2A160pp), EC 3.1.1.4
   H2O + 1,2-dihexadecanoyl-sn-glycerol 3-phosphate => 1-hexadecanoyl-sn-glycerol 3-phosphate + H+ + Hexadecanoate (n-C16:0)  (periplasm)

110. Lysophospholipase L1 (2-acylglycerophosphotidate, n-C16:0) (periplasm) (LPLIPAL1A160pp), EC 3.1.1.5
   1-hexadecanoyl-sn-glycerol 3-phosphate + H2O => Glycerol 3-phosphate + H+ + Hexadecanoate (n-C16:0)  (periplasm)
   Genes: WP_079415781.1

111. Phospholipase A1 (phosphatidylglycerol, n-C16:0) (periplasm) (PLIPA1G160pp)
   H2O + Phosphatidylglycerol (dihexadecanoyl, n-C16:0) => 2-Acyl-sn-glycero-3-phosphoglycerol (n-C16:0) + H+ + Hexadecanoate (n-C16:0)  (periplasm)

112. Cardiolipin synthase (periplasmic, n-C16:1) (CLPNS161pp)
   2 Phosphatidylglycerol (dihexadec-9-enoyl, n-C16:1) <=> Cardiolipin (tetrahexadec-9-enoyl, n-C16:1) + Glycerol  (periplasm)
   Genes: WP_079417186.1 or WP_079417255.1 or WP_079417872.1

113. Cardiolipin hydrolase (periplasm, n-C16:1) (CLPNH161pp)
   Cardiolipin (tetrahexadec-9-enoyl, n-C16:1) + H2O => H+ + 1,2-dihexadec-9-enoyl-sn-glycerol 3-phosphate + Phosphatidylglycerol (dihexadec-9-enoyl, n-C16:1)  (periplasm)

114. Phospholipase A2 (phosphatidate, n-C16:1) (periplasm) (PLIPA2A161pp)
   H2O + 1,2-dihexadec-9-enoyl-sn-glycerol 3-phosphate => 1-hexadec-9-enoyl-sn-glycerol 3-phosphate + H+ + Hexadecenoate (n-C16:1)  (periplasm)

115. Lysophospholipase L1 (2-acylglycerophosphotidate, n-C16:1) (periplasm) (LPLIPAL1A161pp)
   1-hexadec-9-enoyl-sn-glycerol 3-phosphate + H2O => Glycerol 3-phosphate + H+ + Hexadecenoate (n-C16:1)  (periplasm)
   Genes: WP_079415781.1

116. Phospholipase A1 (phosphatidylglycerol, n-C16:1) (periplasm) (PLIPA1G161pp)
   H2O + Phosphatidylglycerol (dihexadec-9-enoyl, n-C16:1) => 2-Acyl-sn-glycero-3-phosphoglycerol (n-C16:1) + H+ + Hexadecenoate (n-C16:1)  (periplasm)

117. Cardiolipin synthase (periplasmic, n-C18:0) (CLPNS180pp)
   2 Phosphatidylglycerol (dioctadecanoyl, n-C18:0) <=> Cardiolipin (tetraoctadecanoyl, n-C18:0) + Glycerol  (periplasm)
   Genes: WP_079417186.1 or WP_079417255.1 or WP_079417872.1

118. Cardiolipin hydrolase (periplasm, n-C18:0) (CLPNH180pp)
   Cardiolipin (tetraoctadecanoyl, n-C18:0) + H2O => H+ + 1,2-dioctadecanoyl-sn-glycerol 3-phosphate + Phosphatidylglycerol (dioctadecanoyl, n-C18:0)  (periplasm)

119. Phospholipase A2 (phosphatidate, n-C18:0) (periplasm) (PLIPA2A180pp), EC 3.1.1.4
   H2O + 1,2-dioctadecanoyl-sn-glycerol 3-phosphate => 1-octadecanoyl-sn-glycerol 3-phosphate + H+ + Octadecanoate (n-C18:0)  (periplasm)

120. Lysophospholipase L1 (2-acylglycerophosphotidate, n-C18:0) (periplasm) (LPLIPAL1A180pp), EC 3.1.1.5
   1-octadecanoyl-sn-glycerol 3-phosphate + H2O => Glycerol 3-phosphate + H+ + Octadecanoate (n-C18:0)  (periplasm)
   Genes: WP_079415781.1

121. Phospholipase A1 (phosphatidylglycerol, n-C18:0) (periplasm) (PLIPA1G180pp)
   H2O + Phosphatidylglycerol (dioctadecanoyl, n-C18:0) => 2-Acyl-sn-glycero-3-phosphoglycerol (n-C18:0) + H+ + Octadecanoate (n-C18:0)  (periplasm)

122. Phospholipase A2 (phosphatidylglycerol, n-C18:0) (periplasm) (PLIPA2G180pp)
   H2O + Phosphatidylglycerol (dioctadecanoyl, n-C18:0) => 1-Acyl-sn-glycero-3-phosphoglycerol (n-C18:0) + H+ + Octadecanoate (n-C18:0)  (periplasm)

123. Lysophospholipase L1 (2-acylglycerophosphoglycerol, n-C18:0) (periplasm) (LPLIPAL1G180pp)
   1-Acyl-sn-glycero-3-phosphoglycerol (n-C18:0) + H2O => Glycerophosphoglycerol + H+ + Octadecanoate (n-C18:0)  (periplasm)
   Genes: WP_079415781.1

124. Cardiolipin synthase (periplasmic, n-C18:1) (CLPNS181pp)
   2 Phosphatidylglycerol (dioctadec-11-enoyl, n-C18:1) <=> Cardiolipin (tetraoctadec-11-enoyl, n-C18:1) + Glycerol  (periplasm)
   Genes: WP_079417186.1 or WP_079417255.1 or WP_079417872.1

125. Cardiolipin hydrolase (periplasm, n-C18:1) (CLPNH181pp)
   Cardiolipin (tetraoctadec-11-enoyl, n-C18:1) + H2O => H+ + 1,2-dioctadec-11-enoyl-sn-glycerol 3-phosphate + Phosphatidylglycerol (dioctadec-11-enoyl, n-C18:1)  (periplasm)

126. Phospholipase A2 (phosphatidate, n-C18:1) (periplasm) (PLIPA2A181pp)
   H2O + 1,2-dioctadec-11-enoyl-sn-glycerol 3-phosphate => 1-octadec-11-enoyl-sn-glycerol 3-phosphate + H+ + Octadecenoate (n-C18:1)  (periplasm)

127. Lysophospholipase L1 (2-acylglycerophosphotidate, n-C18:1) (periplasm) (LPLIPAL1A181pp)
   1-octadec-11-enoyl-sn-glycerol 3-phosphate + H2O => Glycerol 3-phosphate + H+ + Octadecenoate (n-C18:1)  (periplasm)
   Genes: WP_079415781.1

128. Phospholipase A1 (phosphatidylglycerol, n-C18:1) (periplasm) (PLIPA1G181pp)
   H2O + Phosphatidylglycerol (dioctadec-11-enoyl, n-C18:1) => 2-Acyl-sn-glycero-3-phosphoglycerol (n-C18:1) + H+ + Octadecenoate (n-C18:1)  (periplasm)

129. Phosphatidylglycerol phosphate phosphatase (periplasm, n-C14:0) (PGPP140pp)
   H2O + Phosphatidylglycerophosphate (ditetradecanoyl, n-C14:0) => Phosphatidylglycerol (ditetradecanoyl, n-C14:0) + Phosphate  (periplasm)

130. Phosphatidylglycerol phosphate phosphatase (periplasm, n-C14:1) (PGPP141pp)
   H2O + Phosphatidylglycerophosphate (ditetradec-7-enoyl, n-C14:1) => Phosphatidylglycerol (ditetradec-7-enoyl, n-C14:1) + Phosphate  (periplasm)

131. Phosphatidylglycerol phosphate phosphatase (periplasm, n-C16:0) (PGPP160pp), EC 3.1.3.27
   H2O + Phosphatidylglycerophosphate (dihexadecanoyl, n-C16:0) => Phosphatidylglycerol (dihexadecanoyl, n-C16:0) + Phosphate  (periplasm)
   Genes: WP_079417975.1

132. Phosphatidylglycerol phosphate phosphatase (periplasm, n-C16:1) (PGPP161pp), EC 3.1.3.27
   H2O + Phosphatidylglycerophosphate (dihexadec-9-enoyl, n-C16:1) => Phosphatidylglycerol (dihexadec-9-enoyl, n-C16:1) + Phosphate  (periplasm)
   Genes: WP_079417975.1

133. Phosphatidylglycerol phosphate phosphatase (periplasm, n-C18:0) (PGPP180pp), EC 3.1.3.27
   H2O + Phosphatidylglycerophosphate (dioctadecanoyl, n-C18:0) => Phosphatidylglycerol (dioctadecanoyl, n-C18:0) + Phosphate  (periplasm)
   Genes: WP_079417975.1

134. Phosphatidylglycerol phosphate phosphatase (periplasm, n-C18:1) (PGPP181pp), EC 3.1.3.27
   H2O + Phosphatidylglycerophosphate (dioctadec-11-enoyl, n-C18:1) => Phosphatidylglycerol (dioctadec-11-enoyl, n-C18:1) + Phosphate  (periplasm)
   Genes: WP_079417975.1

135. Phospholipase A1 (phosphatidylethanolamine, n-C12:0) (periplasm) (PLIPA1E120pp)
   H2O + Phosphatidylethanolamine (didodecanoyl, n-C12:0) => 2-Acyl-sn-glycero-3-phosphoethanolamine (n-C12:0) + Dodecanoate (n-C12:0) + H+  (periplasm)

136. Phospholipase A1 (phosphatidylethanolamine, n-C14:0) (periplasm) (PLIPA1E140pp)
   H2O + Phosphatidylethanolamine (ditetradecanoyl, n-C14:0) => 2-Acyl-sn-glycero-3-phosphoethanolamine (n-C14:0) + H+ + Tetradecanoate (n-C14:0)  (periplasm)

137. Phospholipase A1 (phosphatidylethanolamine, n-C14:1) (periplasm) (PLIPA1E141pp)
   H2O + Phosphatidylethanolamine (ditetradec-7-enoyl, n-C14:1) => 2-Acyl-sn-glycero-3-phosphoethanolamine (n-C14:1) + H+ + Tetradecenoate (n-C14:1)  (periplasm)

138. Phospholipase A1 (phosphatidylethanolamine, n-C16:0) (periplasm) (PLIPA1E160pp), EC 3.1.1.32
   H2O + Phosphatidylethanolamine (dihexadecanoyl, n-C16:0) => 2-Acyl-sn-glycero-3-phosphoethanolamine (n-C16:0) + H+ + Hexadecanoate (n-C16:0)  (periplasm)

139. Phospholipase A1 (phosphatidylethanolamine, n-C16:1) (periplasm) (PLIPA1E161pp)
   H2O + Phosphatidylethanolamine (dihexadec-9enoyl, n-C16:1) => 2-Acyl-sn-glycero-3-phosphoethanolamine (n-C16:1) + H+ + Hexadecenoate (n-C16:1)  (periplasm)

140. Phospholipase A1 (phosphatidylethanolamine, n-C18:0) (periplasm) (PLIPA1E180pp), EC 3.1.1.32
   H2O + Phosphatidylethanolamine (dioctadecanoyl, n-C18:0) => 2-Acyl-sn-glycero-3-phosphoethanolamine (n-C18:0) + H+ + Octadecanoate (n-C18:0)  (periplasm)

141. Phospholipase A1 (phosphatidylethanolamine, n-C18:1) (periplasm) (PLIPA1E181pp)
   H2O + Phosphatidylethanolamine (dioctadec-11-enoyl, n-C18:1) => 2-Acyl-sn-glycero-3-phosphoethanolamine (n-C18:1) + H+ + Octadecenoate (n-C18:1)  (periplasm)

142. Phospholipase A2 (phosphatidylethanolamine, n-C12:0) (periplasm) (PLIPA2E120pp)
   H2O + Phosphatidylethanolamine (didodecanoyl, n-C12:0) => 1-Acyl-sn-glycero-3-phosphoethanolamine (n-C12:0) + Dodecanoate (n-C12:0) + H+  (periplasm)

143. Lysophospholipase L1 (2-acylglycerophosphoethanolamine, n-C12:0) (periplasm) (LPLIPAL1E120pp)
   1-Acyl-sn-glycero-3-phosphoethanolamine (n-C12:0) + H2O => Dodecanoate (n-C12:0) + Sn-Glycero-3-phosphoethanolamine + H+  (periplasm)
   Genes: WP_079415781.1

144. Phospholipase A2 (phosphatidylethanolamine, n-C16:0) (periplasm) (PLIPA2E160pp)
   H2O + Phosphatidylethanolamine (dihexadecanoyl, n-C16:0) => 1-Acyl-sn-glycero-3-phosphoethanolamine (n-C16:0) + H+ + Hexadecanoate (n-C16:0)  (periplasm)

145. Lysophospholipase L1 (2-acylglycerophosphoethanolamine, n-C16:0) (periplasm) (LPLIPAL1E160pp)
   1-Acyl-sn-glycero-3-phosphoethanolamine (n-C16:0) + H2O => Sn-Glycero-3-phosphoethanolamine + H+ + Hexadecanoate (n-C16:0)  (periplasm)
   Genes: WP_079415781.1

146. Phospholipase A2 (phosphatidylethanolamine, n-C16:1) (periplasm) (PLIPA2E161pp)
   H2O + Phosphatidylethanolamine (dihexadec-9enoyl, n-C16:1) => 1-Acyl-sn-glycero-3-phosphoethanolamine (n-C16:1) + H+ + Hexadecenoate (n-C16:1)  (periplasm)

147. Lysophospholipase L1 (2-acylglycerophosphoethanolamine, n-C16:1) (periplasm) (LPLIPAL1E161pp)
   1-Acyl-sn-glycero-3-phosphoethanolamine (n-C16:1) + H2O => Sn-Glycero-3-phosphoethanolamine + H+ + Hexadecenoate (n-C16:1)  (periplasm)
   Genes: WP_079415781.1

148. Phospholipase A2 (phosphatidylethanolamine, n-C18:0) (periplasm) (PLIPA2E180pp)
   H2O + Phosphatidylethanolamine (dioctadecanoyl, n-C18:0) => 1-Acyl-sn-glycero-3-phosphoethanolamine (n-C18:0) + H+ + Octadecanoate (n-C18:0)  (periplasm)

149. Lysophospholipase L1 (2-acylglycerophosphoethanolamine, n-C18:0) (periplasm) (LPLIPAL1E180pp)
   1-Acyl-sn-glycero-3-phosphoethanolamine (n-C18:0) + H2O => Sn-Glycero-3-phosphoethanolamine + H+ + Octadecanoate (n-C18:0)  (periplasm)
   Genes: WP_079415781.1

150. Phospholipase A2 (phosphatidylethanolamine, n-C18:1) (periplasm) (PLIPA2E181pp)
   H2O + Phosphatidylethanolamine (dioctadec-11-enoyl, n-C18:1) => 1-Acyl-sn-glycero-3-phosphoethanolamine (n-C18:1) + H+ + Octadecenoate (n-C18:1)  (periplasm)

151. Lysophospholipase L1 (2-acylglycerophosphoethanolamine, n-C18:1) (periplasm) (LPLIPAL1E181pp)
   1-Acyl-sn-glycero-3-phosphoethanolamine (n-C18:1) + H2O => Sn-Glycero-3-phosphoethanolamine + H+ + Octadecenoate (n-C18:1)  (periplasm)
   Genes: WP_079415781.1

Genes: WP_079417001.1, WP_013106675.1, WP_079418745.1, WP_079417868.1, WP_079418524.1, WP_079419901.1, WP_079416945.1, WP_079417186.1, WP_079417255.1, WP_079417872.1, WP_079417068.1, WP_079415765.1, WP_079418348.1, WP_079420327.1, WP_079414967.1, WP_079416667.1, WP_079415781.1, WP_079417975.1, WP_079415284.1, WP_079416062.1, WP_079420289.1